Organism: Siansivirga zeaxanthinifaciens CC-SAMT-1. Proteins placed by automatic annotation (unreviewed entries).

Sub-pathway: CoA from (R)-pantothenate
Step 1 of 5: pantothenate kinase (EC 2.7.1.33). Genes: coaX (AW14_00265, A0A0C5VSY0)
  (R)-pantothenate + ATP = (R)-4'-phosphopantothenate + ADP + H(+) [RHEA:16373]
Step 3 of 5: phosphopantothenoylcysteine decarboxylase (EC 4.1.1.36); phosphopantothenate--cysteine ligase (CTP) (EC 6.3.2.5). Genes: coaBC (AW14_13830, A0A0C5WNR2)
  N-[(R)-4-phosphopantothenoyl]-L-cysteine + H(+) = (R)-4'-phosphopantetheine + CO2 [RHEA:16793]
  (R)-4'-phosphopantothenate + L-cysteine + CTP = N-[(R)-4-phosphopantothenoyl]-L-cysteine + CMP + diphosphate + H(+) [RHEA:19397]
Step 4 of 5: pantetheine-phosphate adenylyltransferase (EC 2.7.7.3). Genes: coaD (AW14_00985, A0A0C5W838)
  (R)-4'-phosphopantetheine + ATP + H(+) = 3'-dephospho-CoA + diphosphate [RHEA:19801]
Step 5 of 5: dephospho-CoA kinase (EC 2.7.1.24). Genes: coaE (AW14_13800, A0A0C5WHB5)
  3'-dephospho-CoA + ATP = ADP + CoA + H(+) [RHEA:18245]

Pathway: coenzyme A biosynthesis (cofactor biosynthesis) in Siansivirga zeaxanthinifaciens CC-SAMT-1.
